Organism: Rattus norvegicus (translated from human by orthology)

Regulation collected from pathway and interaction resources:
- Dsg2 acts on [this gene product] [CellPhoneDB, HPRD, connectomeDB2020; PMID 9214392, 27298358]
- Binding partners, no direction known: D3ZGG0 [KEGG]; Ddx25 [KEGG]; Gosr1 [SPIKE; PMID 20562859]; Nfatc1 [KEGG]

Target: Dsc1
Identifier: A0A0G2KA90